Ligand: CD70
Organism: Canis lupus familiaris

Receptors in cell-cell communication lists:
- CD27: listed by ConnectomeDB2025; inferred from the human pair; PMID 15723067, 7479974, 8120384, 8186199, 9767422, 9862673